Organism: Mycolicibacterium holsaticum. Proteins placed by automatic annotation (unreviewed entries).

Sub-pathway: prephenate from chorismate
Step 1 of 1: chorismate mutase (EC 5.4.99.5). Genes: BHQ17_15605 (A0A1E3RSF2)
  chorismate = prephenate [RHEA:13897]

Pathway: prephenate biosynthesis (metabolic intermediate biosynthesis) in Mycolicibacterium holsaticum.
